EMBL GEMs Fimbriimonas ginsengisoli Gsoil 348: Tyrosine metabolism
Organism: Fimbriimonas ginsengisoli Gsoil 348
6 reactions and 3 genes.
The model file names no subsystems; reactions are grouped by the subsystem or pathway that their identifiers have in BiGG, VMH, KEGG or MetaCyc, so a group may be only a fragment of its pathway.

reaction | equation | compartment | EC | gene rule | PMID
4 Hydroxyphenylpyruvateoxygen oxidoreductase | 3-(4-Hydroxyphenyl)pyruvate + O2 => CO2 + Homogentisate | cytosol | 1.13.11.27 | WP_038476633.1 | -
Homogentisateoxygen 1 2 oxidoreductase  decyclizing | O2 + Homogentisate => H+ + 4 Maleylacetoacetate | cytosol | 1.13.11.5 | - | -
Maleylacetoacetate isomerase | 4 Maleylacetoacetate => 4 Fumarylacetoacetate | cytosol | 5.2.1.2 | - | -
Fumarylacetoacetase | H2O + 4 Fumarylacetoacetate => Acetoacetate + Fumarate + H+ | cytosol | 3.7.1.2 | WP_025226343.1 | -
4 carboxy 2 hydroxymuconate 6 semialdehyde dehydrogenase | H2O + NAD+ + 2-Hydroxy-5-carboxymethylmuconate-Semialdehyde => 2 H+ + NADH + 5-Carboxymethyl-2-hydroxymuconate | cytosol | 1.2.1.60 | - | -
2-hydroxyhepta-2,4-diene-1,7-dioate isomerase | 2-Hydroxyhepta-2-4-dienedioate <=> 2-Oxohept-3-ene-1,7-dioate | cytosol | - | WP_025229616.1 | -

Genes: WP_038476633.1, WP_025226343.1, WP_025229616.1